Dimethylallyl diphosphate biosynthesis in Salinicoccus kekensis

Class: Isoprenoid biosynthesis. Proteins placed by automatic annotation (unreviewed entries).

Sub-pathway: dimethylallyl diphosphate from (2E)-4-hydroxy-3-methylbutenyl diphosphate
Step 1 of 1: 4-hydroxy-3-methylbut-2-enyl diphosphate reductase (EC 1.17.7.4). Genes: ispH (SAMN05878391_0476, A0A285UAA7)
  dimethylallyl diphosphate + 2 oxidized [2Fe-2S]-[ferredoxin] + H2O = (2E)-4-hydroxy-3-methylbut-2-enyl diphosphate + 2 reduced [2Fe-2S]-[ferredoxin] + 2 H(+) [RHEA:24825]
  isopentenyl diphosphate + 2 oxidized [2Fe-2S]-[ferredoxin] + H2O = (2E)-4-hydroxy-3-methylbut-2-enyl diphosphate + 2 reduced [2Fe-2S]-[ferredoxin] + 2 H(+) [RHEA:24488]
